Pathway: Alanine, aspartate and glutamate metabolism - Rahnella aquatilis CIP 78.65 = ATCC 33071
KEGG pathway raq00250
Organism: Rahnella aquatilis CIP 78.65 = ATCC 33071 (Prokaryotes > Bacteria > Enterobacteria > Rahnella)
Genes are placed on KEGG's reference pathway by orthology. The organism may not use every step.
Class: Metabolism > Amino acid metabolism

GABA (gamma-Aminobutyrate) shunt (module M00027, partly present)
1. L-Glutamate => 4-Aminobutanoate. Reaction R00261. No gene is listed for this step.
2. 4-Aminobutanoate <=> Succinate semialdehyde. 4-Aminobutanoate + 2-Oxoglutarate <=> Succinate semialdehyde + L-Glutamate (R01648, EC 2.6.1.19). Catalysed by 4-aminobutyrate aminotransferase: Rahaq2_4710.
3. Succinate semialdehyde => Succinate. Succinate semialdehyde + NAD+ + H2O <=> Succinate + NADH + H+ (R00713, EC 1.2.1.16, 1.2.1.24). Catalysed by succinate-semialdehyde dehydrogenase / glutarate-semialdehyde dehydrogenase: Rahaq2_2732, Rahaq2_3091, Rahaq2_4104; succinate-semialdehyde dehydrogenase: Rahaq2_4729, Rahaq2_5060. Alternatively: Succinate semialdehyde + NADP+ + H2O <=> Succinate + NADPH + H+ (R00714, EC 1.2.1.16, 1.2.1.79). Catalysed by succinate-semialdehyde dehydrogenase / glutarate-semialdehyde dehydrogenase: Rahaq2_2732, Rahaq2_3091, Rahaq2_4104; succinate-semialdehyde dehydrogenase: Rahaq2_4729, Rahaq2_5060.

Further reactions
  L-Glutamate <=> Ammonia + 2-Oxoglutarate. L-Glutamate + NADP+ + H2O <=> 2-Oxoglutarate + Ammonia + NADPH + H+ (R00248, EC 1.4.1.13, 1.4.1.4). Catalysed by glutamate dehydrogenase (NADP+): Rahaq2_0603; glutamate synthase (NADPH) large chain: Rahaq2_4058; glutamate synthase (NADPH) small chain: Rahaq2_4059.
  L-Glutamine + 2-Oxoglutarate => L-Glutamate. 2 L-Glutamate + NADP+ <=> L-Glutamine + 2-Oxoglutarate + NADPH + H+ (R00114, EC 1.4.1.13). Catalysed by glutamate synthase (NADPH) large chain: Rahaq2_4058; glutamate synthase (NADPH) small chain: Rahaq2_4059.
  L-Glutamate => L-Glutamine. ATP + L-Glutamate + Ammonia <=> ADP + Orthophosphate + L-Glutamine (R00253, EC 6.3.1.2). Catalysed by glutamine synthetase: Rahaq2_4503.
  L-Glutamine => Ammonia + L-Glutamate. L-Glutamine + H2O <=> L-Glutamate + Ammonia (R00256, EC 3.5.1.2, 6.3.5.5). Catalysed by glutaminase: Rahaq2_3634; carbamoyl-phosphate synthase large subunit: Rahaq2_3872; carbamoyl-phosphate synthase small subunit: Rahaq2_3873.
  L-Glutamine => Carbamoyl phosphate. 2 ATP + L-Glutamine + HCO3- + H2O <=> 2 ADP + Orthophosphate + L-Glutamate + Carbamoyl phosphate (R00575, EC 6.3.5.5). Catalysed by carbamoyl-phosphate synthase large subunit: Rahaq2_3872; carbamoyl-phosphate synthase small subunit: Rahaq2_3873.
  2-Oxoglutaramate => 2-Oxoglutarate. 2-Oxoglutaramate + H2O <=> 2-Oxoglutarate + Ammonia (R00269, EC 3.5.1.3). Catalysed by omega-amidase: Rahaq2_1011.
  L-Glutamine => D-Glucosamine 6-phosphate. L-Glutamine + D-Fructose 6-phosphate <=> L-Glutamate + D-Glucosamine 6-phosphate (R00768, EC 2.6.1.16). Catalysed by glutamine---fructose-6-phosphate transaminase (isomerizing): Rahaq2_1677, Rahaq2_4545.
  L-Glutamine => 5-Phosphoribosylamine. 5-Phosphoribosylamine + Diphosphate + L-Glutamate <=> L-Glutamine + 5-Phospho-alpha-D-ribose 1-diphosphate + H2O (R01072, EC 2.4.2.14). Catalysed by amidophosphoribosyltransferase: Rahaq2_1308.
  (S)-1-Pyrroline-5-carboxylate <=> L-Glutamate. (S)-1-Pyrroline-5-carboxylate + NAD+ + 2 H2O <=> L-Glutamate + NADH + H+ (R00707, EC 1.2.1.88). Catalysed by RHH-type transcriptional regulator, proline utilization regulon repressor / proline dehydrogenase / delta 1-pyrroline-5-carboxylate dehydrogenase: Rahaq2_2524.
  (S)-1-Pyrroline-5-carboxylate <=> L-Glutamate. (S)-1-Pyrroline-5-carboxylate + NADP+ + 2 H2O <=> L-Glutamate + NADPH + H+ (R00708, EC 1.2.1.88). Catalysed by RHH-type transcriptional regulator, proline utilization regulon repressor / proline dehydrogenase / delta 1-pyrroline-5-carboxylate dehydrogenase: Rahaq2_2524.
  L-Alanine <=> Pyruvate. L-Alanine + 2-Oxoglutarate <=> Pyruvate + L-Glutamate (R00258, EC 2.6.1.2). Catalysed by alanine-synthesizing transaminase: Rahaq2_1332.
  2-Oxosuccinamate => Oxaloacetate. 2-Oxosuccinamate + H2O <=> Oxaloacetate + Ammonia (R00348, EC 3.5.1.3). Catalysed by omega-amidase: Rahaq2_1011.
  L-Aspartate <=> Oxaloacetate. L-Aspartate + 2-Oxoglutarate <=> Oxaloacetate + L-Glutamate (R00355, EC 2.6.1.1). Catalysed by aspartate aminotransferase: Rahaq2_1584.
  L-Aspartate => Oxaloacetate. L-Aspartate + H2O + Oxygen <=> Oxaloacetate + Ammonia + Hydrogen peroxide (R00357, EC 1.4.3.16). Catalysed by L-aspartate oxidase: Rahaq2_3520.
  L-Asparagine => L-Aspartate. L-Asparagine + H2O <=> L-Aspartate + Ammonia (R00485, EC 3.5.1.1). Catalysed by L-asparaginase: Rahaq2_2186; L-asparaginase / beta-aspartyl-peptidase: Rahaq2_1462.
  L-Aspartate => Fumarate. L-Aspartate <=> Fumarate + Ammonia (R00490, EC 4.3.1.1). Catalysed by aspartate ammonia-lyase: Rahaq2_0426.
  L-Aspartate <=> L-Asparagine. ATP + L-Aspartate + L-Glutamine + H2O <=> AMP + Diphosphate + L-Asparagine + L-Glutamate (R00578, EC 6.3.5.4). Catalysed by asparagine synthase (glutamine-hydrolysing): Rahaq2_3219.
  L-Aspartate => N6-(1,2-Dicarboxyethyl)-AMP. GTP + IMP + L-Aspartate <=> GDP + Orthophosphate + N6-(1,2-Dicarboxyethyl)-AMP (R01135, EC 6.3.4.4). Catalysed by adenylosuccinate synthase: Rahaq2_0460.
  N6-(1,2-Dicarboxyethyl)-AMP => Fumarate. N6-(1,2-Dicarboxyethyl)-AMP <=> Fumarate + AMP (R01083, EC 4.3.2.2). Catalysed by adenylosuccinate lyase: Rahaq2_2949.
  L-Aspartate => N-Carbamoyl-L-aspartate. Carbamoyl phosphate + L-Aspartate <=> Orthophosphate + N-Carbamoyl-L-aspartate (R01397, EC 2.1.3.2). Catalysed by aspartate carbamoyltransferase catalytic subunit: Rahaq2_4007; aspartate carbamoyltransferase regulatory subunit: Rahaq2_4008.
  L-Aspartate => N-(L-Arginino)succinate. ATP + L-Citrulline + L-Aspartate <=> AMP + Diphosphate + N-(L-Arginino)succinate (R01954, EC 6.3.4.5). Catalysed by argininosuccinate synthase: Rahaq2_0838.
  N-(L-Arginino)succinate => Fumarate. N-(L-Arginino)succinate <=> Fumarate + L-Arginine (R01086, EC 4.3.2.1). Catalysed by argininosuccinate lyase: Rahaq2_2281, Rahaq2_4416.
